Pathway: Alanine, aspartate and glutamate metabolism - Emiliania huxleyi
KEGG pathway ehx00250
Organism: Emiliania huxleyi (Eukaryotes > Protists > other Eukaryota > Haptophyta)
Projected from a reference pathway through KEGG orthologs, so not all of it need apply to this organism.
Class: Metabolism > Amino acid metabolism

Reactions:
4-Aminobutanoate <=> Succinate semialdehyde. 4-Aminobutanoate + 2-Oxoglutarate <=> Succinate semialdehyde + L-Glutamate (R01648, EC 2.6.1.19). Catalysed by 4-aminobutyrate aminotransferase / (S)-3-amino-2-methylpropionate transaminase: EMIHUDRAFT_448114.
L-Glutamate <=> Ammonia + 2-Oxoglutarate. L-Glutamate + NAD+ + H2O <=> 2-Oxoglutarate + Ammonia + NADH + H+ (R00243, EC 1.4.1.2). Catalysed by glutamate dehydrogenase: EMIHUDRAFT_433762.
L-Glutamate <=> Ammonia + 2-Oxoglutarate. L-Glutamate + NADP+ + H2O <=> 2-Oxoglutarate + Ammonia + NADPH + H+ (R00248, EC 1.4.1.13). Catalysed by glutamate synthase (NADPH) small chain: EMIHUDRAFT_449382, EMIHUDRAFT_469498.
L-Glutamine + 2-Oxoglutarate => L-Glutamate. 2 L-Glutamate + NADP+ <=> L-Glutamine + 2-Oxoglutarate + NADPH + H+ (R00114, EC 1.4.1.13). Catalysed by glutamate synthase (NADPH) small chain: EMIHUDRAFT_449382, EMIHUDRAFT_469498.
L-Glutamate => L-Glutamine. ATP + L-Glutamate + Ammonia <=> ADP + Orthophosphate + L-Glutamine (R00253, EC 6.3.1.2). Catalysed by glutamine synthetase: GLN4 (EMIHUDRAFT_437187), GLN5 (EMIHUDRAFT_470023), GLN1 (EMIHUDRAFT_69253).
L-Glutamine => Ammonia + L-Glutamate. L-Glutamine + H2O <=> L-Glutamate + Ammonia (R00256, EC 3.5.1.2). Catalysed by glutaminase: EMIHUDRAFT_470892, EMIHUDRAFT_64305, EMIHUDRAFT_68199.
L-Alanine <=> Pyruvate. L-Alanine + 2-Oxoglutarate <=> Pyruvate + L-Glutamate (R00258, EC 2.6.1.2). Catalysed by alanine transaminase: EMIHUDRAFT_417644, EMIHUDRAFT_447795.
L-Aspartate <=> Oxaloacetate. L-Aspartate + 2-Oxoglutarate <=> Oxaloacetate + L-Glutamate (R00355, EC 2.6.1.1). Catalysed by aspartate aminotransferase, mitochondrial: EMIHUDRAFT_413787, EMIHUDRAFT_421493, EMIHUDRAFT_467854.
L-Aspartate <=> L-Asparagine. ATP + L-Aspartate + L-Glutamine + H2O <=> AMP + Diphosphate + L-Asparagine + L-Glutamate (R00578, EC 6.3.5.4). Catalysed by asparagine synthase (glutamine-hydrolysing): EMIHUDRAFT_455983, EMIHUDRAFT_66467, EMIHUDRAFT_72853.
L-Aspartate => N6-(1,2-Dicarboxyethyl)-AMP. GTP + IMP + L-Aspartate <=> GDP + Orthophosphate + N6-(1,2-Dicarboxyethyl)-AMP (R01135, EC 6.3.4.4). Catalysed by adenylosuccinate synthase: EMIHUDRAFT_447877, EMIHUDRAFT_457202.
N-(L-Arginino)succinate => Fumarate. N-(L-Arginino)succinate <=> Fumarate + L-Arginine (R01086, EC 4.3.2.1). Catalysed by argininosuccinate lyase: ASL1 (EMIHUDRAFT_456474), ASL2 (EMIHUDRAFT_632036).
